L-cysteine biosynthesis in Herbihabitans rhizosphaerae

Class: Amino-acid biosynthesis. Proteins placed by automatic annotation (unreviewed entries).

Sub-pathway: L-cysteine from L-homocysteine and L-serine
Step 1 of 2: cystathionine beta-synthase (EC 4.2.1.22). Genes: EV193_106196 (A0A4Q7KMX4)
  L-homocysteine + L-serine = L,L-cystathionine + H2O [RHEA:10112]
